Organism: Solibacillus isronensis B3W22. Proteins placed by automatic annotation (unreviewed entries).

Sub-pathway: D-alanine from L-alanine
Step 1 of 1: alanine racemase (EC 5.1.1.1). Genes: alr (B857_01809, K1KRX3)
  L-alanine = D-alanine [RHEA:20249]

Pathway: D-alanine biosynthesis (amino-acid biosynthesis) in Solibacillus isronensis B3W22.
